Dimethylallyl diphosphate biosynthesis in Fusarium proliferatum ET1

Class: Isoprenoid biosynthesis. Proteins placed by automatic annotation (unreviewed entries).

Sub-pathway: dimethylallyl diphosphate from isopentenyl diphosphate
Step 1 of 1: isopentenyl-diphosphate Delta-isomerase (EC 5.3.3.2). Genes: FPRO_02721 (A0A1L7V8A6)
  isopentenyl diphosphate = dimethylallyl diphosphate [RHEA:23284]
